Murein Recycling in Melaminivora alkalimesophila CY1
Subsystem of EMBL GEMs Melaminivora alkalimesophila CY1, a genome-scale metabolic model of Melaminivora alkalimesophila CY1. It holds 25 reactions and 17 genes.
The model file names no subsystems; reactions are grouped by the subsystem or pathway that their identifiers have in BiGG, VMH, KEGG or MetaCyc, so a group may be only a fragment of its pathway.

reaction | equation | compartment | EC | gene rule | PMID
Murein D,D-endopeptidase (murein5px4p) (periplasm) | H2O + Two disacharide linked murein units, pentapeptide crosslinked tetrapeptide (A2pm->D-ala) (middle of chain) => Two linked disacharide pentapeptide and tetrapeptide murein units (uncrosslinked, middle of chain) | periplasm | - | WP_040437151.1 or WP_081501062.1 | -
Murein D,D-endopeptidase (murein4px4px4p) (periplasm) | H2O + Three disacharide linked murein units (tetrapeptide crosslinked tetrapeptide (A2pm->D-ala) & tetrapeptide corsslinked tetrapeptide (A2pm->D-ala)) (middle of chain) => Three disacharide linked murein units (tetrapeptide crosslinked tetrapeptide (A2pm->D-ala), one uncrosslinked tetrapaptide) (middle of chain) | periplasm | - | WP_040437151.1 or WP_081501062.1 | -
Murein lytic transglycosylase (murein4px4p4p) (periplasm) | Three disacharide linked murein units (tetrapeptide crosslinked tetrapeptide (A2pm->D-ala), one uncrosslinked tetrapaptide) (middle of chain) => N-Acetyl-D-glucosamine(anhydrous)N-Acetylmuramyl-tetrapeptide + Two disacharide linked murein units, tetrapeptide corsslinked tetrapeptide (A2pm->D-ala) (middle of chain) | periplasm | - | WP_019374128.1 or WP_019375213.1 or WP_040435454.1 or WP_051001525.1 or WP_075807056.1 | -
GlcNAc-anhMurNAc tetrapeptide transport in via proton symport (periplasm) | N-Acetyl-D-glucosamine(anhydrous)N-Acetylmuramyl-tetrapeptide [periplasm] + H+ [periplasm] => N-Acetyl-D-glucosamine(anhydrous)N-Acetylmuramyl-tetrapeptide [cytosol] + H+ [cytosol] | several | - | WP_040435591.1 | -
N-Acetyl-D-glucosamine(anhydrous)N-Acetylmuramyl-tetrapeptide amidase | N-Acetyl-D-glucosamine(anhydrous)N-Acetylmuramyl-tetrapeptide + H2O => L-alanine-D-glutamate-meso-2,6-diaminoheptanedioate-D-alanine + N-Acetyl-D-glucosamine(anhydrous)N-Acetylmuramic acid | cytosol | - | WP_019373111.1 | -
Tetrapeptide L,D-carboxypeptidase | L-alanine-D-glutamate-meso-2,6-diaminoheptanedioate-D-alanine + H2O => L-alanine-D-glutamate-meso-2,6-diaminoheptanedioate + D-Alanine | cytosol | - | WP_019375231.1 | -
UDP-N-acetylmuramate:L-alanyl-gamma-D-glutamyl-meso-diaminopimelate ligase | L-alanine-D-glutamate-meso-2,6-diaminoheptanedioate + ATP + UDP-N-acetylmuramate => ADP + H+ + Phosphate + UDP-N-acetylmuramoyl-L-alanyl-D-gamma-glutamyl-meso-2,6-diaminopimelate | cytosol | - | WP_019374609.1 | -
UDP-N-acetylmuramate:L-alanyl-gamma-D-glutamyl-meso-diaminopimelate-D-alanine ligase | L-alanine-D-glutamate-meso-2,6-diaminoheptanedioate-D-alanine + ATP + UDP-N-acetylmuramate => ADP + H+ + Phosphate + UDP-N-acetylmuramoyl-L-alanyl-D-gamma-glutamyl-meso-2,6-diaminopimelate-D-alanine | cytosol | - | WP_019374609.1 | -
UDP-N-acetylmuramoyl-L-alanyl-D-gamma-glutamyl-meso-2,6-diaminopimelate-D-alanine L,D-carboxypeptidase | H2O + UDP-N-acetylmuramoyl-L-alanyl-D-gamma-glutamyl-meso-2,6-diaminopimelate-D-alanine => D-Alanine + UDP-N-acetylmuramoyl-L-alanyl-D-gamma-glutamyl-meso-2,6-diaminopimelate | cytosol | - | WP_019375231.1 | -
N-Acetyl-D-glucosamine(anhydrous)N-Acetylmuramyl beta -1,4-N-acetylglucosaminidase | N-Acetyl-D-glucosamine(anhydrous)N-Acetylmuramic acid + H2O => N-Acetyl-D-glucosamine + 1,6-anhydrous-N-Acetylmuramate | cytosol | - | WP_019374232.1 | -
N-acetylglucosamine kinase | N-Acetyl-D-glucosamine + ATP => N-Acetyl-D-glucosamine 6-phosphate + ADP + H+ | cytosol | 2.7.1.59 | - | -
1,6-anhydrous-N-Acetylmuramate kinase | 1,6-anhydrous-N-Acetylmuramate + ATP + H2O => N-acetylmuramate 6-phosphate + ADP + H+ | cytosol | - | WP_081501066.1 | -
N-Acetyl-D-glucosamine(anhydrous)N-Acetylmuramyl-tetrapeptide L,D-carboxypeptidase | N-Acetyl-D-glucosamine(anhydrous)N-Acetylmuramyl-tetrapeptide + H2O => D-Alanine + N-Acetyl-D-glucosamine(anhydrous)N-Acetylmuramyl-tripeptide | cytosol | - | WP_019375231.1 | -
N-Acetyl-D-glucosamine(anhydrous)N-Acetylmuramyl-tripeptide amidase | N-Acetyl-D-glucosamine(anhydrous)N-Acetylmuramyl-tripeptide + H2O => L-alanine-D-glutamate-meso-2,6-diaminoheptanedioate + N-Acetyl-D-glucosamine(anhydrous)N-Acetylmuramic acid | cytosol | - | WP_019373111.1 | -
N-Acetyl-D-glucosamine(anhydrous)N-Acetylmuramyl-tripeptide beta -1,4-N-acetylglucosaminidase | N-Acetyl-D-glucosamine(anhydrous)N-Acetylmuramyl-tripeptide + H2O => N-Acetyl-D-glucosamine + 1,6-anhydrous-N-Acetylmuramyl-tripeptide | cytosol | - | WP_019374232.1 | -
Anhydrous-N-Acetylmuramyl-tripeptide amidase | 1,6-anhydrous-N-Acetylmuramyl-tripeptide + H2O => L-alanine-D-glutamate-meso-2,6-diaminoheptanedioate + 1,6-anhydrous-N-Acetylmuramate | cytosol | - | WP_019373111.1 | -
N-Acetyl-D-glucosamine(anhydrous)N-Acetylmuramyl-tetrapeptide beta -1,4-N-acetylglucosaminidase | N-Acetyl-D-glucosamine(anhydrous)N-Acetylmuramyl-tetrapeptide + H2O => N-Acetyl-D-glucosamine + 1,6-anhydrous-N-Acetylmuramyl-tetrapeptide | cytosol | - | WP_019374232.1 | -
Anhydrous-N-Acetylmuramyl-tetrapeptide amidase | 1,6-anhydrous-N-Acetylmuramyl-tetrapeptide + H2O => L-alanine-D-glutamate-meso-2,6-diaminoheptanedioate-D-alanine + 1,6-anhydrous-N-Acetylmuramate | cytosol | - | WP_019373111.1 | -
Anhydrous-N-Acetylmuramyl-tetrapeptide L,D-carboxypeptidase | 1,6-anhydrous-N-Acetylmuramyl-tetrapeptide + H2O => D-Alanine + 1,6-anhydrous-N-Acetylmuramyl-tripeptide | cytosol | - | WP_019375231.1 | -
Murein D,D-endopeptidase (murein4px4p) (periplasm) | H2O + Two disacharide linked murein units, tetrapeptide corsslinked tetrapeptide (A2pm->D-ala) (middle of chain) => Two linked disacharide tetrapeptide murein units (uncrosslinked, middle of chain) | periplasm | - | WP_040437151.1 or WP_081501062.1 | -
Murein lytic transglycosylase (murein4p4p) (periplasm) | Two linked disacharide tetrapeptide murein units (uncrosslinked, middle of chain) => 2 N-Acetyl-D-glucosamine(anhydrous)N-Acetylmuramyl-tetrapeptide | periplasm | - | WP_019374128.1 or WP_019375213.1 or WP_040435454.1 or WP_051001525.1 or WP_075807056.1 | -
Murein L,D-endopeptidase (murein5px3p) (periplasm) | H2O + Two disacharide linked murein units, pentapeptide corsslinked tripeptide (A2pm->A2pm) (middle of chain) => Two linked disacharide pentapeptide and tripeptide murein units (uncrosslinked, middle of chain) | periplasm | - | WP_019372849.1 or WP_019375133.1 or WP_040436861.1 or WP_040436864.1 | -
Murein lytic transglycosylase (murein4p3p) (periplasm) | Two linked disacharide tetrapeptide and tripeptide murein units (uncrosslinked, middle of chain) => N-Acetyl-D-glucosamine(anhydrous)N-Acetylmuramyl-tripeptide + N-Acetyl-D-glucosamine(anhydrous)N-Acetylmuramyl-tetrapeptide | periplasm | - | WP_019374128.1 or WP_019375213.1 or WP_040435454.1 or WP_051001525.1 or WP_075807056.1 | -
GlcNAc-anhMurNAc tripeptide transport in via proton symport (periplasm) | N-Acetyl-D-glucosamine(anhydrous)N-Acetylmuramyl-tripeptide [periplasm] + H+ [periplasm] => N-Acetyl-D-glucosamine(anhydrous)N-Acetylmuramyl-tripeptide [cytosol] + H+ [cytosol] | several | - | WP_040435591.1 | -
Murein lytic transglycosylase (murein3p3p) (periplasm) | Two linked disacharide tripeptide murein units (uncrosslinked, middle of chain) => 2 N-Acetyl-D-glucosamine(anhydrous)N-Acetylmuramyl-tripeptide | periplasm | - | WP_019374128.1 or WP_019375213.1 or WP_040435454.1 or WP_051001525.1 or WP_075807056.1 | -

Genes: WP_019375231.1, WP_019373111.1, WP_019374232.1, WP_040435591.1, WP_081501066.1, WP_040437151.1, WP_081501062.1, WP_019372849.1, WP_019375133.1, WP_040436861.1, WP_040436864.1, WP_019374128.1, WP_019375213.1, WP_040435454.1, WP_051001525.1, WP_075807056.1, WP_019374609.1